Organism: Chromobacterium violaceum ATCC 12472. Proteins placed by automatic annotation (unreviewed entries).

Member: purine-nucleoside phosphorylase (EC 2.4.2.1). Genes: CV_3894 (Q7NR90)
  a purine D-ribonucleoside + phosphate = a purine nucleobase + alpha-D-ribose 1-phosphate [RHEA:19805]

Pathway: purine nucleoside salvage (purine metabolism) in Chromobacterium violaceum ATCC 12472.
